Creatine biosynthesis in Rissa tridactyla

Class: Amine and polyamine biosynthesis. Proteins placed by automatic annotation (unreviewed entries).

Sub-pathway: creatine from L-arginine and glycine
Step 1 of 2: glycine amidinotransferase (EC 2.1.4.1). Genes: Gatm (RISTRI_R13964, A0A7L3SKS7)
  L-arginine + glycine = guanidinoacetate + L-ornithine [RHEA:13201]
